Bacterial invasion of epithelial cells - Patella vulgata (common limpet)
KEGG pathway pvul05100
Organism: Patella vulgata (common limpet) (Eukaryotes > Animals > other Protostomes > Mollusks)
Projected from a reference pathway through KEGG orthologs, so not all of it need apply to this organism.
Only part of this genome's gene assignments is listed here.
Class: Human Diseases > Infectious disease: bacterial

Many pathogenic bacteria can invade phagocytic and non-phagocytic cells and colonize them intracellularly, then become disseminated to other cells. Invasive bacteria induce their own uptake by non-phagocytic host cells (e.g. epithelial cells) using two mechanisms referred to as zipper model and trigger model. Listeria, Staphylococcus, Streptococcus, and Yersinia are examples of bacteria that enter using the zipper model. These bacteria express proteins on their surfaces that interact with cellular receptors, initiating signalling cascades that result in close apposition of the cellular membrane around the entering bacteria. Shigella and Salmonella are the examples of bacteria entering cells using the trigger model. These bacteria use type III secretion systems to inject protein effectors that interact with the actin cytoskeleton.

[Interactions and regulation (reference wiring, genes placed by orthology)]
* 126832382 [CTNNB1] is linked to 126814313 [CTNNA] (relation type not given).
* 126829708 [CBL] ubiquitinates 126827069 [MET].
* 126817258 [SRC]/126817259 [SRC] activates 126810628 [CTTN] and 126817852 [PTK2].
* 126831642 [ITGB1]/126831903 [ITGB1]/126832401 [ITGB1] activates 126829662 [ILK].
* 126829662 [ILK] phosphorylates 126823893 [PXN].
* 126823893 [PXN] activates 126808882 [ACTB_G1]/126819441 [ACTB_G1].
* 126818331 [PIK3R1_2_3] group (126818331 [PIK3R1_2_3], 126818333 [PIK3R1_2_3], 126818334 [PIK3R1_2_3], 126827113 [PIK3CA_B_D], 126828513 [PIK3CA_B_D]) activates 126821081 [CDC42] group (126821081 [CDC42], 126826845 [CDC42], 126831758 [CDC42], 130013187 [CDC42]).
* 126821081 [CDC42] group activates 126828371 [WASL].
* 126828371 [WASL] activates 126820296 [ACTR2] group (126820296 [ACTR2], 126831529 [ACTR3], 126808565 [ARPC5], 126827390 [ARPC4], 126823944 [ARPC3], 126809743 [ARPC1A_B], 126832465 [ARPC2]).
* 126820296 [ACTR2] group activates 126808882 [ACTB_G1]/126819441 [ACTB_G1].
* 126824752 [CRK] activates 126808812 [DOCK1].
* 126808812 [DOCK1] activates 126812443 [RAC1]/126831683 [RAC1].
* 126816603 [ELMO1] activates 126808812 [DOCK1].
* 126811541 [RHOA] group (126811541 [RHOA], 126823534 [RHOA], 126824964 [RHOA], 126828516 [RHOA], 126828889 [RHOA], 126828890 [RHOA], 126828892 [RHOA]) activates 126808882 [ACTB_G1]/126819441 [ACTB_G1].
* 126824009 [VCL] activates 126808882 [ACTB_G1]/126819441 [ACTB_G1].

[Genes]
* 126827113: phosphatidylinositol 4,5-bisphosphate 3-kinase catalytic subunit alpha isoform [K00922; EC 2.7.1.153]
* 126828513: phosphatidylinositol 4,5-bisphosphate 3-kinase catalytic subunit beta isoform [K00922; EC 2.7.1.153]
* 126832382: catenin beta 1 [K02105]
* 126818331: phosphatidylinositol 3-kinase regulatory subunit alpha isoform X1 [K02649]
* 126818333: phosphatidylinositol 3-kinase regulatory subunit gamma [K02649]
* 126818334: phosphatidylinositol 3-kinase regulatory subunit gamma isoform X2 [K02649]
* 126812443: ras-related C3 botulinum toxin substrate 1 [K04392]
* 126831683: ras-related C3 botulinum toxin substrate 2 [K04392]
* 126821081: uncharacterized protein LOC126821081 [K04393]
* 126826845: cdc42 homolog [K04393]
* 126831758: cdc42 homolog [K04393]
* 130013187: cdc42 homolog [K04393]
* 126824752: C-crk adapter molecule crk [K04438]
* 126811541: rho-related GTP-binding protein RhoA-D [K04513]
* 126823534: rho-related GTP-binding protein RhoA-D-like [K04513]
* 126824964: ras-like GTP-binding protein rhoA [K04513]
* 126828516: ras-like GTP-binding protein RHO isoform X1 [K04513]
* 126828889: ras-like GTP-binding protein RHO [K04513]
* 126828890: ras-like GTP-binding protein Rho1 [K04513]
* 126828892: ras-like GTP-binding protein Rho1 [K04513]
* 126819538: clathrin light chain B isoform X1 [K04644]
* 126824771: clathrin heavy chain 1 [K04646]
* 126829708: E3 ubiquitin-protein ligase CBL-B isoform X1 [K04707; EC 2.3.2.27]
* 126827069: hepatocyte growth factor receptor isoform X1 [K05099; EC 2.7.10.1]
* 126814313: catenin alpha [K05691]
* 126808882: actin, adductor muscle [K05692]
* 126819441: actin, cytoplasmic-like [K05692]
* 126824009: vinculin [K05700]
* 126817258: tyrosine-protein kinase SRK2 [K05704; EC 2.7.10.2]
* 126817259: tyrosine-protein kinase SRK3 [K05704; EC 2.7.10.2]
* 126831642: integrin beta-1 isoform X1 [K05719]
* 126831903: integrin beta-1 [K05719]
* 126832401: integrin beta-PS [K05719]
* 126817852: focal adhesion kinase 1 [K05725; EC 2.7.10.2]
* 126808565: actin-related protein 2/3 complex subunit 5 [K05754]
* 126827390: actin-related protein 2/3 complex subunit 4 [K05755]
* 126823944: actin-related protein 2/3 complex subunit 3 [K05756]
* 126809743: actin-related protein 2/3 complex subunit 1A isoform X1 [K05757]
* 126832465: actin-related protein 2/3 complex subunit 2 [K05758]
* 126823893: leupaxin isoform X1 [K05760]
* 126810628: src substrate cortactin [K06106]
* 126829662: integrin-linked kinase [K06272; EC 2.7.11.1]
* 126828103: caveolin-1-like [K06278]
* 126828893: caveolin-1-like [K06278]
* 130013557: caveolin-1-like [K06278]
* 126817680: SHC-transforming protein 1 [K06279]
* 126816603: engulfment and cell motility protein 1 [K12366]
* 126808812: dedicator of cytokinesis protein 1 [K13708]
* 126828162: mitotic spindle assembly checkpoint protein MAD2B [K13728]
* 126831044: septin 6/8/11 [K16939]
* 126823842: septin-2B [K16942]
* 126827325: septin-2B [K16942]
* 126820296: actin-related protein 2 [K17260]
* 126831529: actin-related protein 3-A [K18584]
* 126828371: actin nucleation-promoting factor WASL [K23612]
